# Nitrotoluene degradation - Martelella mediterranea
KEGG pathway mmed00633
Organism: Martelella mediterranea (Prokaryotes > Bacteria > Alphaproteobacteria > Martelella)
Derived from the reference map by orthology, which does not show that the pathway is active here.
Class: Metabolism > Xenobiotics biodegradation and metabolism

Reactions
Trinitrotoluene => 4-Hydroxylamino-2,6-dinitrotoluene. Trinitrotoluene + 2 NADPH + 2 H+ <=> 4-Hydroxylamino-2,6-dinitrotoluene + 2 NADP+ + H2O (R08014, EC 1.-.-.-). Catalysed by N-ethylmaleimide reductase: nemA (Mame_03416).
Trinitrotoluene => 4-Hydroxylamino-2,6-dinitrotoluene. Trinitrotoluene + 2 NADH + 2 H+ <=> 4-Hydroxylamino-2,6-dinitrotoluene + 2 NAD+ + H2O (R08017, EC 1.-.-.-). Catalysed by N-ethylmaleimide reductase: nemA.
Trinitrotoluene => 2-Hydroxylamino-4,6-dinitrotoluene. Trinitrotoluene + 2 NADH + 2 H+ <=> 2-Hydroxylamino-4,6-dinitrotoluene + 2 NAD+ + H2O (R08042, EC 1.-.-.-). Catalysed by N-ethylmaleimide reductase: nemA.
